Galactose metabolism in Streptococcus timonensis CSUR P2915
Subsystem of AGORA2 Streptococcus timonensis CSUR P2915, a genome-scale metabolic model of Streptococcus timonensis CSUR P2915, version 2.01. It holds 8 reactions and 9 genes.

1. galactose-6-phosphate isomerase, EC 5.3.1.26
   6-Phospho-D-galactose <-> D-Tagatose 6-phosphate  (cytosol)
   Genes: BQ2679_RS07585 or BQ2679_RS07580

2. b-galactosidase, EC 3.2.1.23
   Water + Lactose -> D-Galactose + D-glucose  (cytosol)
   Genes: BQ2679_RS04795 or BQ2679_RS01240

3. Galactokinase, EC 2.7.1.6
   ATP + D-Galactose -> ADP + D-galactopyranose 1-phosphate + proton  (cytosol)
   Genes: BQ2679_RS10320

4. Galactose-1-Phosphate Uridylyltransferase, EC 2.7.7.10, 2.7.7.64
   D-galactopyranose 1-phosphate + proton + UTP <-> Diphosphate + UDP-D-galactose(2-)  (cytosol)
   Genes: BQ2679_RS10315

5. UDPglucose 4-Epimerase, EC 5.1.3.2
   UDPglucose <-> UDP-D-galactose(2-)  (cytosol)
   Genes: BQ2679_RS09125

6. UDPglucose-Hexose-1-Phosphate Uridylyltransferase, EC 2.7.7.12
   D-galactopyranose 1-phosphate + UDPglucose <-> D-Glucose 1-phosphate + UDP-D-galactose(2-)  (cytosol)
   Genes: BQ2679_RS10315

7. UTP-Glucose-1-Phosphate Uridylyltransferase, EC 2.7.7.9
   D-Glucose 1-phosphate + proton + UTP <-> Diphosphate + UDPglucose  (cytosol)
   Genes: BQ2679_RS01785

8. Tagatose-bisphosphate aldolase, EC 4.1.2.40
   D-Tagatose 1,6-biphosphate <-> Dihydroxyacetone phosphate + Glyceraldehyde 3-phosphate  (cytosol)
   Genes: BQ2679_RS07570

Genes: BQ2679_RS07585, BQ2679_RS07580, BQ2679_RS10320, BQ2679_RS10315, BQ2679_RS01785, BQ2679_RS04795, BQ2679_RS01240, BQ2679_RS07570, BQ2679_RS09125